Organism: Brevibacterium siliguriense. Proteins placed by automatic annotation (unreviewed entries).

Sub-pathway: (S)-tetrahydrodipicolinate from L-aspartate
Step 1 of 4: aspartate kinase (EC 2.7.2.4). Genes: SAMN04489752_3238 (A0A1H1X8U3)
  L-aspartate + ATP = 4-phospho-L-aspartate + ADP [RHEA:23776]
Step 2 of 4: aspartate-semialdehyde dehydrogenase (EC 1.2.1.11). Genes: asd (SAMN04489752_3237, A0A1H1X8U0)
  L-aspartate 4-semialdehyde + phosphate + NADP(+) = 4-phospho-L-aspartate + NADPH + H(+) [RHEA:24284]
Step 3 of 4: 4-hydroxy-tetrahydrodipicolinate synthase (EC 4.3.3.7). Genes: dapA (SAMN04489752_1757, A0A1H1SCG8)
  L-aspartate 4-semialdehyde + pyruvate = (2S,4S)-4-hydroxy-2,3,4,5-tetrahydrodipicolinate + H2O + H(+) [RHEA:34171]
Step 4 of 4: 4-hydroxy-tetrahydrodipicolinate reductase (EC 1.17.1.8). Genes: dapB (SAMN04489752_1751, A0A1H1SBU9)
  (S)-2,3,4,5-tetrahydrodipicolinate + NAD(+) + H2O = (2S,4S)-4-hydroxy-2,3,4,5-tetrahydrodipicolinate + NADH + H(+) [RHEA:35323]
  (S)-2,3,4,5-tetrahydrodipicolinate + NADP(+) + H2O = (2S,4S)-4-hydroxy-2,3,4,5-tetrahydrodipicolinate + NADPH + H(+) [RHEA:35331]

Sub-pathway: LL-2,6-diaminopimelate from (S)-tetrahydrodipicolinate (succinylase route)
Step 1 of 3: 2,3,4,5-tetrahydropyridine-2,6-dicarboxylate N-succinyltransferase (EC 2.3.1.117). Genes: dapD (SAMN04489752_2610, A0A1H1VDI8)
  (S)-2,3,4,5-tetrahydrodipicolinate + succinyl-CoA + H2O = (S)-2-succinylamino-6-oxoheptanedioate + CoA [RHEA:17325]

Sub-pathway: DL-2,6-diaminopimelate from LL-2,6-diaminopimelate
Step 1 of 1: diaminopimelate epimerase (EC 5.1.1.7). Genes: dapF (SAMN04489752_1783, A0A1H1SFZ6)
  (2S,6S)-2,6-diaminopimelate = meso-2,6-diaminopimelate [RHEA:15393]

Sub-pathway: L-lysine from DL-2,6-diaminopimelate
Step 1 of 1: diaminopimelate decarboxylase (EC 4.1.1.20); homoserine dehydrogenase (EC 1.1.1.3). Genes: lysA (SAMN04489752_2520, A0A1H1V2R1)
  meso-2,6-diaminopimelate + H(+) = L-lysine + CO2 [RHEA:15101]
  L-homoserine + NAD(+) = L-aspartate 4-semialdehyde + NADH + H(+) [RHEA:15757]
  L-homoserine + NADP(+) = L-aspartate 4-semialdehyde + NADPH + H(+) [RHEA:15761]

Pathway: L-lysine biosynthesis via DAP pathway (amino-acid biosynthesis) in Brevibacterium siliguriense.
